Organism: Aminipila terrae. Proteins placed by automatic annotation (unreviewed entries).

Sub-pathway: CDP-diacylglycerol from sn-glycerol 3-phosphate
Step 3 of 3: phosphatidate cytidylyltransferase (EC 2.7.7.41). Genes: Ami3637_13325 (A0A6P1MNH5)
  a 1,2-diacyl-sn-glycero-3-phosphate + CTP + H(+) = a CDP-1,2-diacyl-sn-glycerol + diphosphate [RHEA:16229]

Pathway: CDP-diacylglycerol biosynthesis (phospholipid metabolism) in Aminipila terrae.
